AGORA2 Leuconostoc citreum LBAE E16: Exchange/demand reaction
Organism: Leuconostoc citreum LBAE E16
129 reactions and 109 genes.
Reactions are grouped by the subsystem they have in other AGORA2 strains.

1. Demand for ATP, Cytosolic
   ATP + H2O => ADP + H+ + phosphate  (cytoplasm)

2. DNA replication
   => DNA replication  (cytoplasm)
   Genes: LEUCOE16_RS04000 and LEUCOE16_RS07120 and LEUCOE16_RS02690 and LEUCOE16_RS00005 and LEUCOE16_RS07260 and LEUCOE16_RS05750 and LEUCOE16_RS01940 and LEUCOE16_RS01460 and LEUCOE16_RS05765 and unknown gene and LEUCOE16_RS05745 and LEUCOE16_RS00865 and LEUCOE16_RS01580 and unknown gene and LEUCOE16_RS04005 and LEUCOE16_RS01405 and LEUCOE16_RS01980 and LEUCOE16_RS01975 and LEUCOE16_RS05930 and unknown gene and LEUCOE16_RS05770 and LEUCOE16_RS07115 and LEUCOE16_RS00890

3. Protein biosynthesis
   => Protein biosynthesis  (cytoplasm)
   Genes: LEUCOE16_RS00405 and LEUCOE16_RS05010 and LEUCOE16_RS07850 and LEUCOE16_RS05935 and LEUCOE16_RS07785 and LEUCOE16_RS04715 and LEUCOE16_RS03985 and LEUCOE16_RS05785 and LEUCOE16_RS02120 and LEUCOE16_RS07765 and LEUCOE16_RS07760 and LEUCOE16_RS07700 and LEUCOE16_RS01135 and (LEUCOE16_RS03990 or LEUCOE16_RS09105) and LEUCOE16_RS05640 and LEUCOE16_RS07795 and LEUCOE16_RS07810 and LEUCOE16_RS00920 and LEUCOE16_RS07775 and LEUCOE16_RS03355 and LEUCOE16_RS07895 and LEUCOE16_RS07020 and LEUCOE16_RS06575 and LEUCOE16_RS07845 and LEUCOE16_RS07790 and LEUCOE16_RS07955 and LEUCOE16_RS04755 and LEUCOE16_RS05925 and LEUCOE16_RS07805 and LEUCOE16_RS08035 and LEUCOE16_RS07740 and LEUCOE16_RS07735 and LEUCOE16_RS07725 and LEUCOE16_RS04850 and LEUCOE16_RS07820 and LEUCOE16_RS02575 and LEUCOE16_RS04470 and LEUCOE16_RS05915 and LEUCOE16_RS03480 and LEUCOE16_RS07715 and LEUCOE16_RS02565 and LEUCOE16_RS03475 and LEUCOE16_RS01130 and LEUCOE16_RS07825 and LEUCOE16_RS02580 and LEUCOE16_RS09170 and LEUCOE16_RS00915 and LEUCOE16_RS07720 and LEUCOE16_RS00910 and LEUCOE16_RS07165 and LEUCOE16_RS02035 and LEUCOE16_RS07920 and LEUCOE16_RS07840 and LEUCOE16_RS02030 and LEUCOE16_RS05980 and LEUCOE16_RS07770 and unknown gene and LEUCOE16_RS07855 and LEUCOE16_RS08260 and LEUCOE16_RS07815 and LEUCOE16_RS04990 and LEUCOE16_RS07890 and LEUCOE16_RS08255 and LEUCOE16_RS07830 and LEUCOE16_RS08235 and LEUCOE16_RS00425 and LEUCOE16_RS02905 and LEUCOE16_RS03250 and LEUCOE16_RS05070 and LEUCOE16_RS02005 and LEUCOE16_RS07780 and LEUCOE16_RS07835 and LEUCOE16_RS04350 and LEUCOE16_RS07800 and LEUCOE16_RS07705 and LEUCOE16_RS05015 and LEUCOE16_RS07710

4. RNA transcription
   => RNA transcription  (cytoplasm)
   Genes: LEUCOE16_RS05855 and LEUCOE16_RS07730 and LEUCOE16_RS01915 and LEUCOE16_RS01400 and unknown gene and (LEUCOE16_RS08630 or LEUCOE16_RS01045) and LEUCOE16_RS01040 and LEUCOE16_RS05790 and LEUCOE16_RS04305 and LEUCOE16_RS07265 and unknown gene and LEUCOE16_RS05850 and LEUCOE16_RS03975

Boundary reactions, cytoplasm, leaves the system: 2-(Hydroxymethyl)phenol; 5-deoxyribose; Hydroquinone; L-homocysteine; KDO(2)-lipid IV(A) with laurate; teichuronic acid (GlcA + GalNac, 45 repeating unit).

Boundary reactions, cytoplasm, both ways: 4,5-dihydroxy-2,3-pentanedione; Produced biomass; Peptidoglycan polymer (n-1 subunits).

Boundary reactions, extracellular, both ways: meso-2,6-Diaminoheptanedioate; Acetate; Acetaldehyde; N-acetyl-D-glucosamine; 2-Oxoglutarate; D-alanine; L-alanyl-L-aspartate; L-alanyl-L-glutamine; L-alanyl-L-glutamate; L-alanylglycine; L-alanyl-L-histidine; L-alanyl-L-leucine; L-alanyl-L-threonine; Allantoin; L-arabinose; Arbutin; L-arginine; Arsenobetaine; L-asparagine; Biotin; benzoate; Benzamide; calcium(2+); Cadmium; cellobiose; L-cysteinylglycine; Chloride; Carbon dioxide; Co2+; cytosine; crotonobetaine; Cu2+; Dextrin; Gemcitabine; 2,2-Difluorodeoxyuridine; Diacetyl; Ethanol; Fe2+; Fe3+; Folate; D-Fructose; D-Galactose; galactitol; D-Glucosamine; gamma-butyrobetaine; D-glucose; D-gluconate; L-glutamine; Glycine; Glycyl-L-asparagine; Glycyl-L-aspartate; glycine betaine; Glycerol; Glycerol 3-phosphate; Gly-Cys; Glycyl-L-glutamine; Glycyl-L-glutamate; Glycylleucine; Glycyl-L-methionine; Glycylphenylalanine; Glycylproline; Glycyl-L-tyrosine; proton; Water; Hg2+; L-histidine; Hypoxanthine; L-isoleucine; myo-inositol; potassium; D-lactate; L-leucine; L-lysine; L-malate; Maltose; D-Mannose; D-Methionine; L-methionine; L-methionyl-L-alanine; L-methionine-R-sulfoxide; L-Methionine Sulfoxide; magnesium; Mn2+; D-Mannitol; Menaquinone 7; Sodium; Ammonium; nickel; NMN; O2; Ornithine; Lead; L-phenylalanine; Protoheme; hydrogenphosphate; (R)-Pantothenate; L-proline; Putrescine; Riboflavin; Salicin; D-glucitol; D-serine; L-serine; Siroheme; sulfate; Spermidine; Succinate; Sucrose; Thiamin; Trehalose; L-tryptophan; L-tyrosine; uracil; L-valine; aldehydo-D-xylose; Zinc.